Glycerophospholipid metabolism in Saccharopolyspora terrae

Class: Membrane lipid metabolism. Proteins placed by automatic annotation (unreviewed entries).

Member: glycerol-3-phosphate dehydrogenase [NAD(P)(+)] (EC 1.1.1.94); glycerol-3-phosphate dehydrogenase (NAD(+)) (EC 1.1.1.8). Genes: gpsA (E1181_18820, A0A4V2YAK6)
  sn-glycerol 3-phosphate + NAD(+) = dihydroxyacetone phosphate + NADH + H(+) [RHEA:11092]
  sn-glycerol 3-phosphate + NADP(+) = dihydroxyacetone phosphate + NADPH + H(+) [RHEA:11096]
